Terpenoid backbone biosynthesis in Xanthomonas phaseoli pv. manihotis str. CIO151
Subsystem of Xam_Biomass&Xanthan(completed_feb21)_model (davidoctaviobotero/Xpm_metabolic_model), a genome-scale metabolic model of Xanthomonas phaseoli pv. manihotis str. CIO151. It holds 3 reactions and 5 genes.
The model file names no subsystems; reactions are grouped by the subsystem or pathway that their identifiers have in BiGG, VMH, KEGG or MetaCyc, so a group may be only a fragment of its pathway.

reaction | equation | compartment | EC | gene rule | PMID
1-hydroxy-2-methyl-2-(E)-butenyl 4-diphosphate reductase (dmpp) | 1-hydroxy-2-methyl-2-(E)-butenyl 4-diphosphate + H+ + NADPH -> Dimethylallyl diphosphate + H2O + NADP+ | cytosol | 1.17.1.2 | 1185660.4.peg.2972 | -
Geranylgeranyltranstransferase | Geranylgeranyl diphosphate C20H33O7P2 + Isopentenyl diphosphate -> All trans Pentaprenyl diphosphate C25H41O7P2 + Diphosphate | cytosol | 2.5.1.81 | 1185660.4.peg.2670 or 1185660.4.peg.3117 | -
Hydroxymethylglutaryl-CoA lyase | Acetoacetate + Acetyl-CoA <-> Hydroxymethylglutaryl CoA C27H39N7O20P3S | cytosol | 4.1.3.4 | 1185660.4.peg.1896 or 1185660.4.peg.1897 | -